# Pantothenate and CoA biosynthesis - Dactylosporangium vinaceum NRRL B-16297
KEGG pathway dvc00770
Organism: Dactylosporangium vinaceum NRRL B-16297 (Prokaryotes > Bacteria > Actinomycetota > Dactylosporangium)
Projected from a reference pathway through KEGG orthologs, so not all of it need apply to this organism.
Class: Metabolism > Metabolism of cofactors and vitamins

## Pantothenate biosynthesis, valine/L-aspartate => pantothenate (module M00119, complete in this genome)
1. L-Valine <=> 3-Methyl-2-oxobutanoic acid. L-Valine + 2-Oxoglutarate <=> 3-Methyl-2-oxobutanoic acid + L-Glutamate (R01214, EC 2.6.1.42). Catalysed by branched-chain amino acid aminotransferase: Dvina_07935, Dvina_46435, Dvina_50490.
2. 3-Methyl-2-oxobutanoic acid => 2-Dehydropantoate. 5,10-Methylenetetrahydrofolate + 3-Methyl-2-oxobutanoic acid + H2O <=> Tetrahydrofolate + 2-Dehydropantoate (R01226, EC 2.1.2.11). Catalysed by 3-methyl-2-oxobutanoate hydroxymethyltransferase: panB (Dvina_44935).
3. 2-Dehydropantoate <=> (R)-Pantoate. (R)-Pantoate + NADP+ <=> 2-Dehydropantoate + NADPH + H+ (R02472, EC 1.1.1.169). Catalysed by 2-dehydropantoate 2-reductase: Dvina_18460, Dvina_37040.
4. New starting compound: L-Aspartate => beta-Alanine. L-Aspartate <=> beta-Alanine + CO2 (R00489, EC 4.1.1.11). Catalysed by aspartate 1-decarboxylase: Dvina_01150.
5. (R)-Pantoate + beta-Alanine => Pantothenate. ATP + (R)-Pantoate + beta-Alanine <=> AMP + Diphosphate + Pantothenate (R02473, EC 6.3.2.1). Catalysed by pantoate--beta-alanine ligase: Dvina_01145.

## Coenzyme A biosynthesis, pantothenate => CoA (module M00120, complete in this genome)
1. Pantothenate => D-4'-Phosphopantothenate. ATP + Pantothenate <=> ADP + D-4'-Phosphopantothenate (R03018, EC 2.7.1.33). Catalysed by type III pantothenate kinase: Dvina_01180.
2. D-4'-Phosphopantothenate => (R)-4'-Phosphopantothenoyl-L-cysteine. CTP + D-4'-Phosphopantothenate + L-Cysteine <=> CMP + Diphosphate + (R)-4'-Phosphopantothenoyl-L-cysteine (R04231, EC 6.3.2.5). Catalysed by phosphopantothenoylcysteine decarboxylase / phosphopantothenate---cysteine ligase: coaBC (Dvina_42050).
3. (R)-4'-Phosphopantothenoyl-L-cysteine => Pantetheine 4'-phosphate. (R)-4'-Phosphopantothenoyl-L-cysteine <=> Pantetheine 4'-phosphate + CO2 (R03269, EC 4.1.1.36). Catalysed by phosphopantothenoylcysteine decarboxylase / phosphopantothenate---cysteine ligase: coaBC.
4. Pantetheine 4'-phosphate <=> Dephospho-CoA. ATP + Pantetheine 4'-phosphate <=> Diphosphate + Dephospho-CoA (R03035, EC 2.7.7.3). Catalysed by pantetheine-phosphate adenylyltransferase: coaD (Dvina_08175).
5. Dephospho-CoA => CoA. ATP + Dephospho-CoA <=> ADP + CoA (R00130, EC 2.7.1.24). Catalysed by dephospho-CoA kinase: Dvina_42585.

## Further reactions
3-Aminopropanal => beta-Alanine. 3-Aminopropanal + NAD+ + H2O <=> beta-Alanine + NADH + H+ (R00904, EC 1.2.1.3). Catalysed by aldehyde dehydrogenase (NAD+): Dvina_04750, Dvina_42740.
CoA + Apo-[acyl-carrier protein] => Acyl-carrier protein + Adenosine 3',5'-bisphosphate. CoA + Apo-[acyl-carrier protein] <=> Adenosine 3',5'-bisphosphate + Acyl-carrier protein (R01625, EC 2.7.8.7, 2.7.8.-). Catalysed by enterobactin synthetase component D / holo-[acyl-carrier protein] synthase: Dvina_31150; 4'-phosphopantetheinyl transferase: Dvina_13760, Dvina_40740.
Acyl-carrier protein => Pantetheine 4'-phosphate + Apo-[acyl-carrier protein]. Acyl-carrier protein + H2O <=> Pantetheine 4'-phosphate + Apo-[acyl-carrier protein] (R01623, EC 3.1.4.14). Catalysed by [acyl-carrier-protein] phosphodiesterase: Dvina_05975.
Pyruvate => (S)-2-Acetolactate. (S)-2-Acetolactate + CO2 <=> 2 Pyruvate (R00226, EC 2.2.1.6). Catalysed by acetolactate synthase I/II/III large subunit: Dvina_07905; acetolactate synthase I/III small subunit: ilvN (Dvina_07900).
(S)-2-Acetolactate => (R)-2,3-Dihydroxy-3-methylbutanoate. (R)-2,3-Dihydroxy-3-methylbutanoate + NADP+ <=> (S)-2-Acetolactate + NADPH + H+ (R04439, EC 1.1.1.86). Catalysed by ketol-acid reductoisomerase: ilvC (Dvina_07895).
(R)-2,3-Dihydroxy-3-methylbutanoate => 3-Methyl-2-oxobutanoic acid. (R)-2,3-Dihydroxy-3-methylbutanoate <=> 3-Methyl-2-oxobutanoic acid + H2O (R04441, EC 4.2.1.9). Catalysed by dihydroxy-acid dehydratase: ilvD (Dvina_07910).
5,6-Dihydrouracil => 3-Ureidopropionate. 5,6-Dihydrouracil + H2O <=> 3-Ureidopropionate (R02269, EC 3.5.2.2). Catalysed by dihydropyrimidinase: hydA (Dvina_13040).
3-Ureidopropionate => beta-Alanine. 3-Ureidopropionate + H2O <=> beta-Alanine + CO2 + Ammonia (R00905, EC 3.5.1.6). Catalysed by beta-ureidopropionase: Dvina_13035; beta-ureidopropionase / N-carbamoyl-L-amino-acid hydrolase: Dvina_48060.
Pantetheine => Pantetheine 4'-phosphate. ATP + Pantetheine <=> ADP + Pantetheine 4'-phosphate (R02971, EC 2.7.1.33). Catalysed by type III pantothenate kinase: Dvina_01180.
N-((R)-Pantothenoyl)-L-cysteine => (R)-4'-Phosphopantothenoyl-L-cysteine. ATP + N-((R)-Pantothenoyl)-L-cysteine <=> ADP + (R)-4'-Phosphopantothenoyl-L-cysteine (R04391, EC 2.7.1.33). Catalysed by type III pantothenate kinase: Dvina_01180.

## Other genes on the map
/: holo-[acyl-carrier protein] synthase [EC:6.3.2.14 2.7.8.7]

## Modules complete in this genome
Valine/isoleucine biosynthesis, pyruvate => valine / 2-oxobutanoate => isoleucine (M00019)
Pantothenate biosynthesis, valine/L-aspartate => pantothenate (M00119)
Coenzyme A biosynthesis, pantothenate => CoA (M00120)
